Methionine and cysteine metabolism in Bifidobacterium pseudocatenulatum ERR1022356
Subsystem of AGORA2 Bifidobacterium pseudocatenulatum ERR1022356, a genome-scale metabolic model of Bifidobacterium pseudocatenulatum ERR1022356, version 2.01. It holds 14 reactions and 13 genes.

1. Methyltransferase (5MTHCYST), EC 2.1.1.-
   5 Methyltetrahydropteroyltri L glutamate + S-Adenosyl-L-homocysteine + H+ ⇌ S-Adenosyl-L-methionine + Tetrahydropteroyltri L glutamate  (cytosol)
   Genes: ERR1022356.contigs.RAST.CDS.1115

2. S-adenosylhomocysteine nucleosidase reversible (AHCYSNS_r), EC 3.2.2.9
   S-Adenosyl-L-homocysteine + H2O ⇌ Adenine + S-Ribosyl-L-homocysteine  (cytosol)
   Genes: ERR1022356.contigs.RAST.CDS.1824 and ERR1022356.contigs.RAST.CDS.1824

3. S-ribosylhomocysteine cleavage enzyme (RHCCE), EC 4.4.1.21
   S-Ribosyl-L-homocysteine → 4,5-dihydroxy-2,3-pentanedione + L-homocysteine  (cytosol)
   Genes: ERR1022356.contigs.RAST.CDS.1582

4. O-Acetyl-L-homoserine acetate-lyase (AHSERL3), EC 2.5.1.49
   O-Acetyl-L-homoserine + Reduced thioredoxin + thiosulfate(2-) ⇌ Acetate + H+ + L-homocysteine + Sulfite + Oxidized thioredoxin  (cytosol)
   Genes: ERR1022356.contigs.RAST.CDS.1647 or ERR1022356.contigs.RAST.CDS.1452

5. Cystathionine Beta-Synthase (CYSTS), EC 4.2.1.22
   L-homocysteine + L-serine → L-cystathionine + H2O  (cytosol)
   Genes: ERR1022356.contigs.RAST.CDS.1586

6. Cystathionine G-Lyase (CYSTGL), EC 4.4.1.1
   L-cystathionine + H2O → 2-Oxobutanoate + L-cysteine + Ammonium  (cytosol)
   Genes: ERR1022356.contigs.RAST.CDS.1585 or ERR1022356.contigs.RAST.CDS.1362 or ERR1022356.contigs.RAST.CDS.1564

7. Cysteine Desulfhydrase (CYSDS), EC 4.4.1.1
   L-cysteine + H2O → Hydrogen sulfide + Ammonium + Pyruvate  (cytosol)
   Genes: ERR1022356.contigs.RAST.CDS.1564 or ERR1022356.contigs.RAST.CDS.1362 or ERR1022356.contigs.RAST.CDS.1585

8. O-acetylhomoserine (thiol)-lyase (AHSERL2), EC 2.5.1.49
   O-Acetyl-L-homoserine + Hydrogen sulfide → Acetate + H+ + L-homocysteine  (cytosol)
   Genes: ERR1022356.contigs.RAST.CDS.1452 or ERR1022356.contigs.RAST.CDS.1647

9. 5 methyltetrahydropteroyltriglutamate homocysteine S methyltransferase (MTHPTGHM), EC 2.1.1.14
   5 Methyltetrahydropteroyltri L glutamate + L-homocysteine → L-methionine + Tetrahydropteroyltri L glutamate  (cytosol)
   Genes: ERR1022356.contigs.RAST.CDS.1115

10. Methionine Adenosyltransferase (METAT), EC 2.5.1.6
   ATP + H2O + L-methionine → S-Adenosyl-L-methionine + phosphate + Diphosphate  (cytosol)
   Genes: ERR1022356.contigs.RAST.CDS.1519

11. O-succinylhomoserine lyase (H2S), irreversible (SHSL2), EC 4.2.99.9
   Hydrogen sulfide + O-Succinyl-L-homoserine → H+ + L-homocysteine + Succinate  (cytosol)
   Genes: ERR1022356.contigs.RAST.CDS.1647 or ERR1022356.contigs.RAST.CDS.1452

12. cystathionine b-lyase (CYSTL), EC 4.4.1.8
   L-cystathionine + H2O → L-homocysteine + Ammonium + Pyruvate  (cytosol)
   Genes: ERR1022356.contigs.RAST.CDS.657

13. homoserine O-succinyltransferase (HSST), EC 2.3.1.46
   L-homoserine + Succinyl-CoA → CoA + O-Succinyl-L-homoserine  (cytosol)
   Genes: ERR1022356.contigs.RAST.CDS.493

14. L-Serine Ammonia-Lyase Ec:4.3.1.17 (r0060)
   L-serine → Ammonium + Pyruvate  (cytosol)
   Genes: ERR1022356.contigs.RAST.CDS.1394 and ERR1022356.contigs.RAST.CDS.1394

Genes: ERR1022356.contigs.RAST.CDS.1115, ERR1022356.contigs.RAST.CDS.1824, ERR1022356.contigs.RAST.CDS.1452, ERR1022356.contigs.RAST.CDS.1647, ERR1022356.contigs.RAST.CDS.1564, ERR1022356.contigs.RAST.CDS.1362, ERR1022356.contigs.RAST.CDS.1585, ERR1022356.contigs.RAST.CDS.657, ERR1022356.contigs.RAST.CDS.1586, ERR1022356.contigs.RAST.CDS.493, ERR1022356.contigs.RAST.CDS.1519, ERR1022356.contigs.RAST.CDS.1582, ERR1022356.contigs.RAST.CDS.1394